A KEGG organism pathway
Organism: Microcystis panniformis (Prokaryotes > Bacteria > Cyanobacteriota > Microcystis)
The steps and any description are KEGG's general ones. This genome's genes are matched to them by orthology.

Reactions:
1-Hydroxymethylnaphthalene => 1-Naphthaldehyde. 1-Hydroxymethylnaphthalene + NAD+ <=> 1-Naphthaldehyde + NADH + H+ (R06917, EC 1.1.1.1). Catalysed by S-(hydroxymethyl)glutathione dehydrogenase / alcohol dehydrogenase: VL20_5043; acetaldehyde dehydrogenase / alcohol dehydrogenase: VL20_2768.
(2-Naphthyl)methanol => 2-Naphthaldehyde. (2-Naphthyl)methanol + NAD+ <=> 2-Naphthaldehyde + NADH + H+ (R06927, EC 1.1.1.1). Catalysed by S-(hydroxymethyl)glutathione dehydrogenase / alcohol dehydrogenase: VL20_5043; acetaldehyde dehydrogenase / alcohol dehydrogenase: VL20_2768.

This pathway is Naphthalene degradation - Microcystis panniformis.
KEGG pathway mpk00626
Class: Metabolism > Xenobiotics biodegradation and metabolism
